# Lysine biosynthesis - Apilactobacillus bombintestini
KEGG pathway abom00300
Organism: Apilactobacillus bombintestini (Prokaryotes > Bacteria > Bacilli > Apilactobacillus)
Derived from the reference map by orthology, which does not show that the pathway is active here.
Class: Metabolism > Amino acid metabolism

[Reactions]
  2-Oxoadipate <=> L-2-Aminoadipate. L-2-Aminoadipate + 2-Oxoglutarate <=> 2-Oxoadipate + L-Glutamate (R01939, EC 2.6.1.39). Catalysed by 2-aminoadipate transaminase: D7I45_04810.
  N-Succinyl-LL-2,6-diaminoheptanedioate => LL-2,6-Diaminoheptanedioate. N-Succinyl-LL-2,6-diaminoheptanedioate + H2O <=> Succinate + LL-2,6-Diaminoheptanedioate (R02734, EC 3.5.1.18). Catalysed by succinyl-diaminopimelate desuccinylase: D7I45_01520.
  meso-2,6-Diaminoheptanedioate => UDP-N-acetylmuramoyl-L-alanyl-gamma-D-glutamyl-meso-2,6-diaminopimelate. ATP + UDP-N-acetylmuramoyl-L-alanyl-D-glutamate + meso-2,6-Diaminoheptanedioate <=> ADP + Orthophosphate + UDP-N-acetylmuramoyl-L-alanyl-gamma-D-glutamyl-meso-2,6-diaminopimelate (R02788, EC 6.3.2.13). Catalysed by UDP-N-acetylmuramoyl-L-alanyl-D-glutamate--2,6-diaminopimelate ligase: D7I45_04085.
  UDP-N-acetylmuramoyl-L-alanyl-gamma-D-glutamyl-meso-2,6-diaminopimelate => UDP-N-acetylmuramoyl-L-alanyl-D-glutamyl-6-carboxy-L-lysyl-D-alanyl-D-alanine. ATP + UDP-N-acetylmuramoyl-L-alanyl-gamma-D-glutamyl-meso-2,6-diaminopimelate + D-Alanyl-D-alanine <=> ADP + Orthophosphate + UDP-N-acetylmuramoyl-L-alanyl-D-glutamyl-6-carboxy-L-lysyl-D-alanyl-D-alanine (R04617, EC 6.3.2.10). Catalysed by UDP-N-acetylmuramoyl-tripeptide--D-alanyl-D-alanine ligase: D7I45_05450.
